indole-3-acetate activation I

Organism: Helianthus annuus
Source: SunflowerCyc enzyme list, placed on PMN pathways by enzyme name (computationally predicted pathway/genome database)

Identifier: PWY-1822
Synonyms: IAA biosynthesis from amide-conjugates; IAA biosynthesis from conjugates; IAA deconjugation; indole-3-acetic acid biosynthesis from conjugates; indole-3-acetic acid biosynthesis from amide-conjugates; IAA activation I
Pathway class: Metabolite Activation
Evidence in the reference record: experimental
References: PMID 7792599, 10072397

Summary (from the reference record of this pathway):
In addition to de novo synthesis, IAA could be released from its conjugates. In Arabidopsis, the naturally occurring IAA amide conjugates, IAA-leu and IAA-ala have been reported hydrolyzed to release free IAA.

Reactions in order:
1. indole-3-acetyl-L-leucine + H2O => (indol-3-yl)acetate + L-leucine (EC 3.5.1; RXN-2982)
   no enzyme is linked to this step in the database
2. indole-3-acetyl-L-alanine + H2O => (indol-3-yl)acetate + L-alanine (EC 3.5.1; RXN-2981)
   enzyme: indole-3-acetyl-L-alanine hydrolase, encoded by HanXRQChr09g0260441, HanXRQChr12g0371291, HanXRQChr08g0209041

Genes (3): HanXRQChr09g0260441, HanXRQChr12g0371291, HanXRQChr08g0209041
